Organism: Brucella tritici. Proteins placed by automatic annotation (unreviewed entries).

Member: cytochrome-c oxidase (EC 7.1.1.9). Genes: ccoN (F9K91_24720, A0A6L3YHM4), ctaD (F9K91_03575, A0A6L3YSZ7)
  4 Fe(II)-[cytochrome c] + O2 + 8 H(+)(in) = 4 Fe(III)-[cytochrome c] + 2 H2O + 4 H(+)(out) [RHEA:11436]
Other members. Genes: ccoP (F9K91_24705, A0A6L3YHM5)

Pathway: oxidative phosphorylation (energy metabolism) in Brucella tritici.
